Organism: Cucumis sativus
Source: MapMan bin assignment (MapMan store resource 536)

Insertase (1):
csav3_4g006570

MapMan bin: Protein translocation > mitochondrion > inner mitochondrion membrane presequence-dependent insertion system
Identifier: 23.2.5
Parent bin: Protein translocation > mitochondrion
Child terms with annotated genes: Protein translocation > mitochondrion > inner mitochondrion membrane presequence-dependent insertion system > membrane insertase (Oxa1) (1)
